Organism: Mycobacterium sherrisii. Proteins placed by automatic annotation (unreviewed entries).

Sub-pathway: CO(2) and NH(3) from urea (urease route)
Step 1 of 1: urease (EC 3.5.1.5). Genes: ureA (BHQ21_18755, A0A1E3SPP8), ureC (BHQ21_18765, A0A1E3SPW8), ureB (BHQ21_18760, A0A1E3SRL6)
  urea + 2 H2O + H(+) = hydrogencarbonate + 2 NH4(+) [RHEA:20557]

Pathway: urea degradation (nitrogen metabolism) in Mycobacterium sherrisii.
